Oxidative phosphorylation in Aquicella lusitana

Class: Energy metabolism. Proteins placed by automatic annotation (unreviewed entries).

Member: cytochrome-c oxidase (EC 7.1.1.9). Genes: C8D86_11545 (A0A370GF55), C8D86_11112 (A0A370GJD9)
  4 Fe(II)-[cytochrome c] + O2 + 8 H(+)(in) = 4 Fe(III)-[cytochrome c] + 2 H2O + 4 H(+)(out) [RHEA:11436]
